Cellular respiration > tricarboxylic acid cycle > 2-oxoglutarate dehydrogenase complex > E3 component
Arabidopsis thaliana, MapMan bin assignment (Mercator4 X4, Ensembl Plants 39)

Identifier: 2.3.4.3
Parent bin: Cellular respiration > tricarboxylic acid cycle > 2-oxoglutarate dehydrogenase complex

Genes assigned to this bin (2):
- mtLPD1 (mitochondrial lipoamide dehydrogenase 1)
- mtLPD2 (lipoamide dehydrogenase 2)
